FAD biosynthesis in Puniceibacterium sediminis

Class: Cofactor biosynthesis. Proteins placed by automatic annotation (unreviewed entries).

Sub-pathway: FAD from FMN
Step 1 of 1: FAD synthase (EC 2.7.7.2); riboflavin kinase (EC 2.7.1.26). Genes: SAMN06265370_10242 (A0A238VE74)
  FMN + ATP + H(+) = FAD + diphosphate [RHEA:17237]
  riboflavin + ATP = FMN + ADP + H(+) [RHEA:14357]
